Glycine, serine, alanine, and threonine metabolism in Thioflavicoccus mobilis 8321
Subsystem of EMBL GEMs Thioflavicoccus mobilis 8321, a genome-scale metabolic model of Thioflavicoccus mobilis 8321. It holds 3 reactions and 2 genes.
The model file names no subsystems; reactions are grouped by the subsystem or pathway that their identifiers have in BiGG, VMH, KEGG or MetaCyc, so a group may be only a fragment of its pathway.

1. HSDx, EC 1.1.1.3
   L-Homoserine + NAD+ <-> L-Aspartate 4-semialdehyde + H+ + NADH  (cytosol)
   Genes: WP_015280046.1

2. L-allo-Threonine Aldolase, EC 4.1.2.5
   L-Allo-threonine -> Acetaldehyde + Glycine  (cytosol)
   Genes: WP_015279361.1

3. Threonine aldolase, EC 4.1.2.5
   L-Threonine -> Acetaldehyde + Glycine  (cytosol)
   Genes: WP_015279361.1